AGORA2 Enterobacter ludwigii UW5, a genome-scale metabolic model of Enterobacter ludwigii UW5: subsystems with one or two reactions

- 1-Hydroxy-2-naphthoate + 2 H+ + NADH + O2 => 1,2-Naphthalenediol + CO2 + H2O + NAD+ in the cytosol. Salicylate hydroxylase (EC 1.14.13.1), encoded by Enterobacter_ludwigii_UW5__.RAST.CDS.2031.
- H+ + NADH + O2 + Salicylic acid, o-Hydroxybenzoic acid => Catechol + CO2 + H2O + NAD+ in the cytosol. salicylate,NADH:oxygen oxidoreductase (1-hydroxylating, decarboxylating) (EC 1.14.13.1), encoded by Enterobacter_ludwigii_UW5__.RAST.CDS.2031.
Subsystem: Polycyclic aromatic hydrocarbon degradation

- 3-hydroxypropanoyl-CoA(4-) <=> H2O + acryloyl-CoA(4-) in the cytosol. 3-Hydroxypropionyl-CoA hydro-lyase, encoded by Enterobacter_ludwigii_UW5__.RAST.CDS.203 or Enterobacter_ludwigii_UW5__.RAST.CDS.3734.
Subsystem: Carbon fixation pathways in prokaryotes

- 4-nitrophenyl phosphate(2-) + H2O => H+ + phosphate + 4-Hydroxynitrobenzene, p-Nitrophenol in the cytosol. 4-Nitrophenyl phosphate phosphohydrolase (EC 3.1.3.1, 3.1.3.2, 3.1.3.41), encoded by Enterobacter_ludwigii_UW5__.RAST.CDS.1302.
- Benzamide + H2O => benzoate + Ammonium in the cytosol. Acylamide aminohydrolase (EC 3.5.1.4), encoded by Enterobacter_ludwigii_UW5__.RAST.CDS.1656 or Enterobacter_ludwigii_UW5__.RAST.CDS.1227.
Subsystem: Aminobenzoate degradation

- Benzamide [extracellular space] <=> Benzamide [periplasm]. Benzamide diffusion extracellular to periplasm, no gene assigned.
Subsystem: Transport, extracellular

- H2O + Isochorismate => 2,3-Dihydro-2,3-dihydroxybenzoate + Pyruvate in the cytosol. isochorismatase (EC 3.3.2.1), encoded by Enterobacter_ludwigii_UW5__.RAST.CDS.1618 or (Enterobacter_ludwigii_UW5__.RAST.CDS.1508 or Enterobacter_ludwigii_UW5__.RAST.CDS.1293).
- 2,3-Dihydro-2,3-dihydroxybenzoate + NAD+ <=> 2,3-Dihydroxybenzoate + H+ + NADH in the cytosol. 2,3-dihydro-2,3-dihydroxybenzoate dehydrogenase (EC 1.3.1.28), encoded by Enterobacter_ludwigii_UW5__.RAST.CDS.1619.
Subsystem: Biosynthesis of siderophore group nonribosomal peptides

- dTTP + D-Glucose 1-phosphate + H+ => dTDP-glucose(2-) + Diphosphate in the cytosol. Glucose-1-Phosphate Thymidylyltransferase (EC 2.7.7.24), encoded by Enterobacter_ludwigii_UW5__.RAST.CDS.3486.
- dTDP-glucose(2-) => dTDP-4-dehydro-6-deoxy-alpha-D-glucose(2-) + H2O in the cytosol. DTDPglucose 4, 6-Dehydratase (EC 4.2.1.46), encoded by Enterobacter_ludwigii_UW5__.RAST.CDS.3476 or Enterobacter_ludwigii_UW5__.RAST.CDS.3488.
Subsystem: Nucleotide sugar metabolism

- L-Glutamyl-tRNA(Glu) + H+ + NADPH => L-Glutamate 1-semialdehyde + NADP+ + tRNA (Glu) in the cytosol. glutamyl-tRNA reductase (EC 1.2.1.70), encoded by Enterobacter_ludwigii_UW5__.RAST.CDS.3083.
- ATP + L-glutamate + tRNA (Glu) => AMP + L-Glutamyl-tRNA(Glu) + Diphosphate in the cytosol. Glutamyl-tRNA synthetase (EC 6.1.1.17), encoded by Enterobacter_ludwigii_UW5__.RAST.CDS.3756.
Subsystem: tRNA Charging

- CO2 + H2O <=> H+ + Bicarbonate in the cytosol. Carboxylic Acid Dissociation (EC 4.2.1.1), encoded by Enterobacter_ludwigii_UW5__.RAST.CDS.1144 or Enterobacter_ludwigii_UW5__.RAST.CDS.2442 or Enterobacter_ludwigii_UW5__.RAST.CDS.4600.
Subsystem: Miscellaneous

- ATP [cytosol] + H2O [cytosol] + potassium [periplasm] => ADP [cytosol] + H+ [periplasm] + potassium [cytosol] + phosphate [cytosol]. H+/K+ Gastric/Non-Gastric P-ATPase And ABC ATPase, periplasmatic (EC 3.6.3.10, 3.6.3.12), no gene assigned.
- 2 H+ [periplasm] + NADH [cytosol] + NADP+ [cytosol] => 2 H+ [cytosol] + NAD+ [cytosol] + NADPH [cytosol]. NAD(P) transhydrogenase, periplasmatic (EC 1.6.1.1), no gene assigned.
Subsystem: Drug metabolism

- Isopentenyl diphosphate <=> Dimethylallyl diphosphate in the cytosol. Isopentenyl-Diphosphate D-Isomerase (EC 5.3.3.2), encoded by Enterobacter_ludwigii_UW5__.RAST.CDS.4218.
Subsystem: Squalene and cholesterol synthesis

- NADH + 2 Nitric oxide + 2 O2 => H+ + NAD+ + 2 Nitrate in the cytosol. nitric oxide dioxygenase (EC 1.14.12.17), encoded by Enterobacter_ludwigii_UW5__.RAST.CDS.3881.
- NADPH + 2 Nitric oxide + 2 O2 => H+ + NADP+ + 2 Nitrate in the cytosol. nitric oxide dioxygenase (EC 1.14.12.17), encoded by Enterobacter_ludwigii_UW5__.RAST.CDS.3881.
Subsystem: Nitrogen metabolism

- H2O + Diphosphate => H+ + 2 phosphate in the cytosol. Inorganic Diphosphatase (EC 3.6.1.1), encoded by Enterobacter_ludwigii_UW5__.RAST.CDS.834.
Subsystem: Oxidative phosphorylation

- ATP + Lipoate <=> lipoyl-AMP(1-) + Diphosphate in the cytosol. RE1944 (EC 2.3.1.65), encoded by Enterobacter_ludwigii_UW5__.RAST.CDS.1007 or Enterobacter_ludwigii_UW5__.RAST.CDS.1008.
Subsystem: Lipoate metabolism

- ATP + H2O + Selenide => AMP + phosphate + Selenophosphate in the cytosol. Selenophosphate Synthase (EC 2.7.9.3), encoded by Enterobacter_ludwigii_UW5__.RAST.CDS.2323.
Subsystem: Selenoamino acid metabolism